# RNA biosynthesis > RNA polymerase II-dependent transcription > transcription initiation > TATA box-binding protein (TBP) regulation > NC2 regulator heterodimer

Organism: Durio zibethinus
Source: MapMan bin assignment (PLAZA 5.0)

RNA biosynthesis > RNA polymerase II-dependent transcription > transcription initiation > TATA box-binding protein (TBP) regulation > NC2 regulator heterodimer > component alpha (4):
- Duzib106G0143
- Duzib128G0493
- Duzib168G0048
- Duzib114G0058

RNA biosynthesis > RNA polymerase II-dependent transcription > transcription initiation > TATA box-binding protein (TBP) regulation > NC2 regulator heterodimer > component beta (3):
Duzib205G0101, Duzib084G1140, Duzib068G0274

Identifier: 15.3.3.6.1
Parent bin: RNA biosynthesis > RNA polymerase II-dependent transcription > transcription initiation > TATA box-binding protein (TBP) regulation
Child terms with annotated genes: RNA biosynthesis > RNA polymerase II-dependent transcription > transcription initiation > TATA box-binding protein (TBP) regulation > NC2 regulator heterodimer > component alpha (4); RNA biosynthesis > RNA polymerase II-dependent transcription > transcription initiation > TATA box-binding protein (TBP) regulation > NC2 regulator heterodimer > component beta (3)
